23S rRNA modification in Candidatus Saccharibacteria bacterium GW2011 GWC2 44 17

Genome GCA_001029695.1 (Other_Bacteria); 2 of 12 orthologous groups present.

- RlmH, 23S rRNA pseudoU1915 N3-methylase RlmH (COG1576; EC 2.1.1.177): UW38_C0001G0788 (AKM80628.1, 152 aa)
- RluA, 23S rRNA- or tRNA-specific pseudouridine synthase RluA (COG0564; EC 5.4.99.28;EC 5.4.99.29): UW38_C0001G0165 (AKM80030.1, 387 aa)
Not found in this genome: RlmE (COG0293), RlmF (COG3129), RlmJ (COG2961), RlmK (COG1092), RlmL (COG0116), RlmM (COG2933), RlmN (COG0820), RlhA (COG0826), MrnC (COG1939), YhaM (COG3481)
